Organism: Anas zonorhyncha. Proteins placed by automatic annotation (unreviewed entries).

Sub-pathway: S-adenosylmethioninamine from S-adenosyl-L-methionine
Step 1 of 1: adenosylmethionine decarboxylase (EC 4.1.1.50). Genes: ENSAZOG00000005418.1 (A0A8B9UKD0)
  S-adenosyl-L-methionine + H(+) = S-adenosyl 3-(methylsulfanyl)propylamine + CO2 [RHEA:15981]

Pathway: S-adenosylmethioninamine biosynthesis (amine and polyamine biosynthesis) in Anas zonorhyncha.
